Amino sugar and nucleotide sugar metabolism - Faecalibacter bovis
KEGG pathway fbo00520
Organism: Faecalibacter bovis (Prokaryotes > Bacteria > Bacteroidota > Faecalibacter)
Projected from a reference pathway through KEGG orthologs, so not all of it need apply to this organism.
Class: Metabolism > Glycan biosynthesis and metabolism

[GDP-Man biosynthesis, Fru-6P => GDP-Man (module M01000, complete in this genome)]
1) D-Fructose 6-phosphate <=> D-Mannose 6-phosphate. D-Mannose 6-phosphate <=> D-Fructose 6-phosphate (R00772, EC 5.3.1.8). Catalysed by mannose-6-phosphate isomerase: J9309_05245.
2) D-Mannose 6-phosphate <=> D-Mannose 1-phosphate (R01818, EC 5.4.2.8). Catalysed by phosphomannomutase: glmM (J9309_07180).
3) D-Mannose 1-phosphate <=> GDP-mannose. GTP + D-Mannose 1-phosphate <=> Diphosphate + GDP-mannose (R00885, EC 2.7.7.13). Catalysed by mannose-1-phosphate guanylyltransferase: J9309_04760, J9309_06490.

[UDP-GlcA/GalA biosynthesis, UDP-Glc => UDP-GlcA => UDP-GalA (module M00999, complete in this genome)]
1) UDP-glucose => UDP-glucuronate. UDP-glucose + H2O + 2 NAD+ <=> UDP-glucuronate + 2 NADH + 2 H+ (R00286, EC 1.1.1.22). Catalysed by UDPglucose 6-dehydrogenase: J9309_04740.
2) UDP-glucuronate <=> UDP-D-galacturonate (R01385, EC 5.1.3.6). Catalysed by UDP-glucuronate 4-epimerase: J9309_04750.

[UDP-MurNAc biosynthesis, Fru-6P => UDP-MurNAc (module M00995, partly present)]
1) D-Fructose 6-phosphate => D-Glucosamine 6-phosphate. L-Glutamine + D-Fructose 6-phosphate <=> L-Glutamate + D-Glucosamine 6-phosphate (R00768, EC 2.6.1.16). Catalysed by glutamine---fructose-6-phosphate transaminase (isomerizing): glmS (J9309_05155).
2) D-Glucosamine 6-phosphate <=> alpha-D-Glucosamine 1-phosphate. Reaction R02060. No gene is listed for this step.
3) alpha-D-Glucosamine 1-phosphate => N-Acetyl-alpha-D-glucosamine 1-phosphate. Reaction R05332. No gene is listed for this step.
4) N-Acetyl-alpha-D-glucosamine 1-phosphate => UDP-N-acetyl-alpha-D-glucosamine. Reaction R00416. No gene is listed for this step.
5) UDP-N-acetyl-alpha-D-glucosamine => UDP-N-acetyl-3-(1-carboxyvinyl)-D-glucosamine. Phosphoenolpyruvate + UDP-N-acetyl-alpha-D-glucosamine <=> UDP-N-acetyl-3-(1-carboxyvinyl)-D-glucosamine + Orthophosphate (R00660, EC 2.5.1.7). Catalysed by UDP-N-acetylglucosamine 1-carboxyvinyltransferase: murA (J9309_13255).
6) UDP-N-acetyl-3-(1-carboxyvinyl)-D-glucosamine => UDP-N-acetylmuramate. UDP-N-acetylmuramate + NAD+ <=> UDP-N-acetyl-3-(1-carboxyvinyl)-D-glucosamine + NADH + H+ (R03191, EC 1.3.1.98). Catalysed by UDP-N-acetylmuramate dehydrogenase: murB (J9309_10005). Alternatively: UDP-N-acetylmuramate + NADP+ <=> UDP-N-acetyl-3-(1-carboxyvinyl)-D-glucosamine + NADPH + H+ (R03192, EC 1.3.1.98). Catalysed by UDP-N-acetylmuramate dehydrogenase: murB.

[Further reactions]
1,6-Anhydro-N-acetyl-beta-muramate => N-Acetylmuramic acid 6-phosphate. ATP + 1,6-Anhydro-N-acetyl-beta-muramate + H2O <=> ADP + N-Acetylmuramic acid 6-phosphate (R12755, EC 2.7.1.170). Catalysed by anhydro-N-acetylmuramic acid kinase: J9309_03250.
alpha-D-Glucose 6-phosphate <=> D-Glucose 1-phosphate. D-Glucose 1-phosphate <=> alpha-D-Glucose 6-phosphate (R00959, EC 5.4.2.2). Catalysed by phosphoglucomutase: J9309_07225.
UDP-glucose <=> UDP-alpha-D-galactose (R00291, EC 5.1.3.2). Catalysed by UDP-glucose 4-epimerase: galE (J9309_01965).
UDP-N-acetyl-alpha-D-glucosamine <=> UDP-N-acetyl-D-mannosamine (R00420, EC 5.1.3.14). Catalysed by UDP-N-acetylglucosamine 2-epimerase (non-hydrolysing): wecB (J9309_05035).
alpha-D-Glucose 6-phosphate <=> beta-D-Fructose 6-phosphate (R02740, EC 5.3.1.9). Catalysed by glucose-6-phosphate isomerase: pgi (J9309_04615).
alpha-D-Glucose 6-phosphate <=> D-Fructose 6-phosphate (R13199, EC 5.3.1.9). Catalysed by glucose-6-phosphate isomerase: pgi.

[Other genes on the map]
J9309_04745: nucleotide sugar dehydrogenase [K02474; EC 1.1.1.136, 1.1.1.-]
J9309_04135: Gfo/Idh/MocA family oxidoreductase [K13020; EC 1.1.1.335]
J9309_01970: DegT/DnrJ/EryC1/StrS family aminotransferase [K13017; EC 2.6.1.98]

[Modules complete in this genome]
UDP-GlcA/GalA biosynthesis, UDP-Glc => UDP-GlcA => UDP-GalA (M00999)
GDP-Man biosynthesis, Fru-6P => GDP-Man (M01000)
